Arabinogalactan biosynthesis - Mycobacterium - Kitasatospora sp. MMS16-BH015
KEGG pathway kit00572
Organism: Kitasatospora sp. MMS16-BH015 (Prokaryotes > Bacteria > Actinomycetota > Kitasatospora)
Derived from the reference map by orthology, which does not show that the pathway is active here.
Only part of this genome's gene assignments is listed here.
Class: Metabolism > Glycan biosynthesis and metabolism

Reactions:
- Decaprenol phosphate + UDP-N-acetyl-D-glucosamine => GlcNAc-pyrophosphoryldecaprenol. UDP-N-acetyl-D-glucosamine + Decaprenol phosphate <=> UMP + GlcNAc-pyrophosphoryldecaprenol (R12075, EC 2.7.8.35). Catalysed by UDP-GlcNAc:undecaprenyl-phosphate/decaprenyl-phosphate GlcNAc-1-phosphate transferase: CFP65_4968.
